A KEGG organism pathway
Organism: Chlamydia abortus AB7 (Prokaryotes > Bacteria > Chlamydiota > Chlamydia)
Projected from a reference pathway through KEGG orthologs, so not all of it need apply to this organism.

Reactions
  5'-Methylthioadenosine => S-Methyl-5-thio-D-ribose 1-phosphate. 5'-Methylthioadenosine + Orthophosphate <=> Adenine + S-Methyl-5-thio-D-ribose 1-phosphate (R01402, EC 2.4.2.28). Catalysed by purine-nucleoside/S-methyl-5'-thioadenosine phosphorylase / adenosine deaminase: AB7_4571.
  L-Aspartate => 4-Phospho-L-aspartate. ATP + L-Aspartate <=> ADP + 4-Phospho-L-aspartate (R00480, EC 2.7.2.4). Catalysed by aspartate kinase: lysC (AB7_7551).
  4-Phospho-L-aspartate => L-Aspartate 4-semialdehyde. L-Aspartate 4-semialdehyde + Orthophosphate + NADP+ <=> 4-Phospho-L-aspartate + NADPH + H+ (R02291, EC 1.2.1.11). Catalysed by aspartate-semialdehyde dehydrogenase: asd (AB7_7561).
  3-Sulfino-L-alanine => 3-Sulfinylpyruvate. 3-Sulfino-L-alanine + 2-Oxoglutarate <=> 3-Sulfinylpyruvate + L-Glutamate (R02619, EC 2.6.1.1). Catalysed by aspartate aminotransferase: AB7_0051.
  L-Cysteine <=> Mercaptopyruvate. L-Cysteine + 2-Oxoglutarate <=> Mercaptopyruvate + Glutamate (R00896, EC 2.6.1.1). Catalysed by aspartate aminotransferase: AB7_0051.
  L-Cysteate <=> 3-Sulfopyruvate. L-Cysteate + 2-Oxoglutarate <=> 3-Sulfopyruvate + L-Glutamate (R02433, EC 2.6.1.1). Catalysed by aspartate aminotransferase: AB7_0051.
  (2R)-3-Sulfolactate <=> 3-Sulfopyruvate. (2R)-3-Sulfolactate + NAD+ <=> 3-Sulfopyruvate + NADH + H+ (R07136, EC 1.1.1.37). Catalysed by malate dehydrogenase: AB7_7781.

This pathway is Cysteine and methionine metabolism - Chlamydia abortus AB7.
KEGG pathway cabo00270
Class: Metabolism > Amino acid metabolism
